Pathway: Flagellar assembly - Pseudothermotoga hypogea
KEGG pathway phy02040
Organism: Pseudothermotoga hypogea (Prokaryotes > Bacteria > Thermotogota > Pseudothermotoga)
Derived from the reference map by orthology, which does not show that the pathway is active here.
Only part of this genome's gene assignments is listed here.
Class: Cellular Processes > Cell motility

Genes:
- AJ81_01610: flagellar basal-body rod protein FlgB [K02387]
- flgC (AJ81_01605): flagellar basal-body rod protein FlgC [K02388]
- flgG (AJ81_02670): flagellar basal-body rod protein FlgG [K02392]
- AJ81_04630: flagellar P-ring protein FlgI [K02394]
- AJ81_07865: anti-sigma-28 factor FlgM [K02398]
- flhA (AJ81_00790): flagellar biosynthesis protein FlhA [K02400]
- AJ81_00785: flagellar biosynthetic protein FlhB [K02401]
- fliI (AJ81_01435): ATP synthase [K02412; EC 7.4.2.8]
- AJ81_00780: flagellar biosynthesis protein FliR [K02421]
